Purine and Pyrimidine Biosynthesis in Algoriphagus zhangzhouensis DSM 25035
Subsystem of EMBL GEMs Algoriphagus zhangzhouensis DSM 25035, a genome-scale metabolic model of Algoriphagus zhangzhouensis DSM 25035. It holds 23 reactions and 22 genes.
The model file names no subsystems; reactions are grouped by the subsystem or pathway that their identifiers have in BiGG, VMH, KEGG or MetaCyc, so a group may be only a fragment of its pathway.

reaction | equation | compartment | EC | gene rule | PMID
ADSS: Adenylosuccinate synthase | L-Aspartate + GTP + IMP => N6-(1,2-Dicarboxyethyl)-AMP + GDP + 2 H+ + Phosphate | cytosol | 6.3.4.4 | WP_073573505.1 | -
ADSL1r: Adenylsuccinate lyase | N6-(1,2-Dicarboxyethyl)-AMP <=> AMP + Fumarate | cytosol | 4.3.2.2 | WP_073572098.1 | -
ADSL2r: Adenylosuccinate lyase | (S)-2-[5-Amino-1-(5-phospho-D-ribosyl)imidazole-4-carboxamido]succinate <=> 5-Amino-1-(5-Phospho-D-ribosyl)imidazole-4-carboxamide + Fumarate | cytosol | 4.3.2.2 | WP_073572098.1 | -
AICART: Phosphoribosylaminoimidazolecarboxamide formyltransferase | 10-Formyltetrahydrofolate + 5-Amino-1-(5-Phospho-D-ribosyl)imidazole-4-carboxamide <=> 5-Formamido-1-(5-phospho-D-ribosyl)imidazole-4-carboxamide + 5,6,7,8-Tetrahydrofolate | cytosol | 2.1.2.3 | WP_073572240.1 | -
IMPC: IMP cyclohydrolase | H2O + IMP <=> 5-Formamido-1-(5-phospho-D-ribosyl)imidazole-4-carboxamide | cytosol | 3.5.4.10 | WP_073572240.1 | -
GARFT: Phosphoribosylglycinamide formyltransferase | 10-Formyltetrahydrofolate + N1-(5-Phospho-D-ribosyl)glycinamide <=> N2-Formyl-N1-(5-phospho-D-ribosyl)glycinamide + H+ + 5,6,7,8-Tetrahydrofolate | cytosol | 2.1.2.2 | WP_073572238.1 | -
PRFGS: Phosphoribosylformylglycinamidine synthase | ATP + N2-Formyl-N1-(5-phospho-D-ribosyl)glycinamide + L-Glutamine + H2O => ADP + 2-(Formamido)-N1-(5-phospho-D-ribosyl)acetamidine + L-Glutamate + H+ + Phosphate | cytosol | 6.3.5.3 | WP_073571964.1 | -
PRAIS: Phosphoribosylaminoimidazole synthase | ATP + 2-(Formamido)-N1-(5-phospho-D-ribosyl)acetamidine => ADP + 5-amino-1-(5-phospho-D-ribosyl)imidazole + 2 H+ + Phosphate | cytosol | 6.3.3.1 | WP_073572694.1 | -
ASPCT: Aspartate carbamoyltransferase | L-Aspartate + Carbamoyl phosphate => N-Carbamoyl-L-aspartate + H+ + Phosphate | cytosol | 2.1.3.2 | WP_073573587.1 | -
DHORTS: Dihydroorotase | (S)-Dihydroorotate + H2O <=> N-Carbamoyl-L-aspartate + H+ | cytosol | 3.5.2.3 | WP_073570946.1 or WP_073572031.1 or WP_073572433.1 | -
CTPS2: CTP synthase (glutamine) | ATP + L-Glutamine + H2O + UTP => ADP + CTP + L-Glutamate + 2 H+ + Phosphate | cytosol | 6.3.4.2 | WP_073573454.1 | -
DHORD2: Dihydoorotic acid dehydrogenase (quinone8) | (S)-Dihydroorotate + Ubiquinone-8 => Orotate + Ubiquinol-8 | cytosol | - | WP_073572605.1 | -
ORPT: Orotate phosphoribosyltransferase | Orotidine 5'-phosphate + Diphosphate <=> Orotate + 5-Phospho-alpha-D-ribose 1-diphosphate | cytosol | 2.4.2.10 | WP_073571889.1 | -
GLUPRT: Glutamine phosphoribosyldiphosphate amidotransferase | L-Glutamine + H2O + 5-Phospho-alpha-D-ribose 1-diphosphate => L-Glutamate + Diphosphate + 5-Phospho-beta-D-ribosylamine | cytosol | 2.4.2.14 | WP_073572917.1 | -
PRAGSr: Phosphoribosylglycinamide synthase | ATP + Glycine + 5-Phospho-beta-D-ribosylamine <=> ADP + N1-(5-Phospho-D-ribosyl)glycinamide + H+ + Phosphate | cytosol | 6.3.4.13 | WP_073572221.1 | -
DHORD5: Dihydroorotic acid (menaquinone-8) | (S)-Dihydroorotate + Menaquinone 8 => Menaquinol 8 + Orotate | cytosol | - | WP_073572605.1 | -
DHORDi: Dihydoorotic acid dehydrogenase  irreversible | (S)-Dihydroorotate + O2 => Hydrogen peroxide + Orotate | cytosol | 1.3.99.11 | WP_073572605.1 | -
IMPD: IMP dehydrogenase | H2O + IMP + NAD+ => H+ + NADH + Xanthosine 5'-phosphate | cytosol | 1.1.1.205 | WP_073570613.1 or WP_073571352.1 or WP_073573433.1 | -
GMPS: GMP synthase | ATP + Ammonium + Xanthosine 5'-phosphate => AMP + GMP + 2 H+ + Diphosphate | cytosol | 6.3.5.2 | WP_073570495.1 | -
GK2: Guanylate kinase  GMPdATP | DATP + GMP <=> DADP + GDP | cytosol | 2.7.4.8 | WP_073571108.1 | -
GMPS2: GMP synthase | ATP + L-Glutamine + H2O + Xanthosine 5'-phosphate => AMP + L-Glutamate + GMP + 2 H+ + Diphosphate | cytosol | 6.3.5.2 | WP_073570495.1 | -
OMPDC: Orotidine-5'-phosphate decarboxylase | H+ + Orotidine 5'-phosphate => CO2 + UMP | cytosol | 4.1.1.23 | WP_073572715.1 | -
PRASCSi: Phosphoribosylaminoimidazolesuccinocarboxamide synthase | 5-amino-1-(5-phospho-D-ribosyl)imidazole-4-carboxylate + L-Aspartate + ATP => (S)-2-[5-Amino-1-(5-phospho-D-ribosyl)imidazole-4-carboxamido]succinate + ADP + H+ + Phosphate | cytosol | 6.3.2.6 | WP_073569950.1 | -

Genes: WP_073572098.1, WP_073573505.1, WP_073572240.1, WP_073573587.1, WP_073573454.1, WP_073572605.1, WP_073570946.1, WP_073572031.1, WP_073572433.1, WP_073572238.1, WP_073571108.1, WP_073572917.1, WP_073570495.1, WP_073570613.1, WP_073571352.1, WP_073573433.1, WP_073572715.1, WP_073571889.1, WP_073572221.1, WP_073572694.1, WP_073569950.1, WP_073571964.1